Clusters of the STRING functional association network
Organism: Nocardia seriolae

Succinate dehydrogenase/fumarate reductase iron-sulphur protein, and FAD-dependent oxidoreductase SdhA/FrdA/AprA: APA94613.1, sdhA, sdhB, APA95815.1, APA95816.1, APA95817.1
Mixed, incl. Transcription regulator PadR, C-terminal, and NADH:flavin oxidoreductase / NADH oxidase family: APB01041.1, APB01042.1, APB01043.1, APB01044.1, APB01045.1, APB01046.1
Lipase, secreted, and Post-translational protein modification: APA95270.1, APA95625.1, APA95692.1, APA95693.1, APA95694.1, sprB, APA95935.1, APA96026.1, APA96287.1, APA96649.1, APA96857.1, APA96921.1, APA97116.1, APA97136.1, APA97863.1, APA98051.1, APA98226.1, APA98743.1, APA98744.1, APA99284.1, APA99287.1, APA99445.1, APA99474.1, APA99487.1, APA99488.1, APA99489.1, APA99491.1, APA99492.1, APA99493.1, APA99616.1, APA99617.1, APA99618.1, APA99619.1, APA99620.1, APA99641.1, APA99666.1, APA99805.1, APB00732.1, APB01241.1, APB01760.1
Lipase, secreted, and Beta-ketoacyl-acyl-carrier-protein synthase III activity: APA95270.1, APA95625.1, APA95692.1, APA95694.1, sprB, APA95935.1, APA96026.1, APA96649.1, APA96857.1, APA96921.1, APA97116.1, APA97863.1, APA98051.1, APA98226.1, APA98743.1, APA98744.1, APA99284.1, APA99287.1, APA99445.1, APA99474.1, APA99616.1, APA99617.1, APA99618.1, APA99619.1, APA99620.1, APA99641.1, APA99666.1, APA99805.1, APB00732.1, APB01241.1, APB01760.1
Lipase, secreted: APA95270.1, APA95625.1, APA95692.1, APA95694.1, sprB, APA95935.1, APA96026.1, APA96649.1, APA96857.1, APA96921.1, APA97116.1, APA97863.1, APA98051.1, APA98226.1, APA98743.1, APA98744.1, APA99284.1, APA99287.1, APA99445.1, APA99474.1, APA99641.1, APA99666.1, APA99805.1, APB00732.1, APB01241.1, APB01760.1
Lipase, secreted: APA95270.1, APA95625.1, APA95692.1, APA95694.1, APA96026.1, APA96649.1, APA96857.1, APA96921.1, APA97116.1, APA97863.1, APA98743.1, APA98744.1, APA99284.1, APA99287.1, APA99445.1, APA99641.1, APA99805.1, APB00732.1, APB01241.1, APB01760.1
Lipase, secreted: APA95270.1, APA95692.1, APA95694.1, APA96026.1, APA96649.1, APA97116.1, APA97863.1, APA99284.1, APA99287.1, APA99641.1, APA99805.1, APB00732.1, APB01241.1, APB01760.1
Secretory lipase: APA95270.1, APA97863.1, APA99287.1, APA99805.1, APB01760.1
Secretory lipase: APA95694.1, APA97116.1, APA99284.1, APA99641.1, APB01241.1
Beta-ketoacyl-acyl-carrier-protein synthase III activity, and Secretory lipase: APA99616.1, APA99617.1, APA99618.1, APA99619.1, APA99620.1
Mixed, incl. Thioesterase-like superfamily, and DDE transposase sub-family: APA99487.1, APA99488.1, APA99489.1, APA99491.1, APA99492.1, APA99493.1
Mixed, incl. Glycerolipid metabolism, and CoA-ligase activity: APA94163.1, APA94401.1, APA94755.1, APA94756.1, APA94917.1, APA94918.1, APA94921.1, APA94922.1, APA95489.1, APA96063.1, APA96567.1, APA96823.1, APA96824.1, APA96825.1, APA96826.1, APA97032.1, mglL, APA97425.1, APA98050.1, APA98176.1, APA98670.1, APA98806.1, mecR, APA98896.1, APA98897.1, APA98900.1, APA98901.1, APA98984.1, APA98985.1, APA99153.1, APA99154.1, APA99155.1, APA99951.1, APB00097.1, APB00258.1, frmB, APB01509.1
Glycerolipid metabolism, and CoA-ligase activity: APA94163.1, APA94401.1, APA94755.1, APA94756.1, APA95489.1, APA96063.1, APA96567.1, APA97032.1, mglL, APA97425.1, APA98050.1, APA98176.1, APA98670.1, APA98806.1, mecR, APA98896.1, APA98897.1, APA98900.1, APA98901.1, APA98984.1, APA98985.1, APA99153.1, APA99154.1, APA99155.1, APA99951.1, APB00097.1, APB00258.1, frmB, APB01509.1
Mixed, incl. Lipase EstA/Esterase EstB, and Cellular response to aldehyde: APA94163.1, APA94401.1, APA94755.1, APA94756.1, APA95489.1, APA96063.1, APA96567.1, APA97032.1, mglL, APA97425.1, APA98050.1, APA98176.1, APA98670.1, APA98806.1, APA98984.1, APA98985.1, APA99153.1, APA99154.1, APA99155.1, APA99951.1, APB00097.1, APB00258.1, frmB, APB01509.1
Mixed, incl. Lipase EstA/Esterase EstB, and Cellular response to aldehyde: APA94163.1, APA94401.1, APA95489.1, APA96063.1, APA96567.1, APA97032.1, mglL, APA97425.1, APA98050.1, APA98176.1, APA98670.1, APA98806.1, APA99951.1, APB00097.1, APB00258.1, frmB, APB01509.1
Lipase EstA/Esterase EstB, and CoA-ligase activity: APA94401.1, APA95489.1, APA96063.1, APA96567.1, APA97032.1, mglL, APA98050.1, APA98176.1, APA98806.1, APA99951.1
Lipase (class 2): APA95489.1, APA96567.1, mglL, APA98050.1, APA99951.1
Mixed, incl. Organic hydroperoxide resistance protein famiy, and Tryptophan 2,3-dioxygenase activity: mecR, APA98896.1, APA98897.1, APA98900.1, APA98901.1
Mixed, incl. P-type ATPase, and Helix_turn_helix, Arsenical Resistance Operon Repressor: APA94291.1, hmoX, ftnA, APA94900.1, APA95000.1, APA95709.1, copA, APA95711.1, APA95712.1, APA96874.1, APA96875.1, APA96876.1, APA96952.1, APA97038.1, APA97039.1, APA97040.1, APA97041.1, APA97223.1, arsC, APA98720.1, APA98813.1, APA98814.1, APA98842.1, APA98924.1, APA98925.1, APA98959.1, APA98960.1, APA98961.1, APA98962.1, APA99038.1, APA99039.1, APA99612.1, APA99613.1, APA99614.1, APB00229.1, APB00230.1, APB00509.1, APB00510.1, APB00511.1, APB00516.1, APB00517.1, APB00682.1, APB00708.1, APB01738.1, APB01739.1
Mixed, incl. P-type ATPase, and Transition metal ion transport: APA94291.1, hmoX, ftnA, APA94900.1, APA95709.1, copA, APA95711.1, APA95712.1, APA96874.1, APA96875.1, APA96876.1, APA96952.1, APA97223.1, APA98720.1, APA98813.1, APA98814.1, APA98842.1, APA98924.1, APA98925.1, APB00682.1, APB00708.1, APB01738.1, APB01739.1
Mixed, incl. Heavy metal-associated domain, HMA, and P-type ATPase: APA94291.1, APA95709.1, copA, APA95711.1, APA95712.1, APA96874.1, APA96875.1, APA96876.1, APA98720.1, APA98842.1, APB00708.1, APB01738.1, APB01739.1
P-type ATPase, and Heavy-metal-associated, conserved site: APA96874.1, APA96875.1, APA96876.1, APA98720.1, APA98842.1, APB00708.1
Mixed, incl. acyl-CoA biosynthetic process, and Ascorbate and aldarate metabolism: acsS, APA94504.1, APA94919.1, APA95114.1, APA95237.1, ackA, APA96769.1, APA97460.1, APA97461.1, APA98247.1, APA98558.1, APA99457.1, mmsA, APB00373.1, acyP, mmsA-2, APB01328.1, APB01779.1
Multicopper oxidase, second cupredoxin domain, and Ferric iron binding: hmoX, ftnA, APA96952.1, APA97223.1, APB00682.1
acyl-CoA biosynthetic process, and Ascorbate and aldarate metabolism: acsS, APA94504.1, APA94919.1, APA95114.1, APA95237.1, ackA, APA96769.1, APA97460.1, APA97461.1, APA98247.1, acyP, APB01328.1
Mixed, incl. Helix_turn_helix, Arsenical Resistance Operon Repressor, and Arsenite transport: APA95000.1, APA97038.1, APA97039.1, APA97040.1, APA97041.1, arsC, APA98959.1, APA98960.1, APA98961.1, APA98962.1, APA99038.1, APA99039.1, APB00229.1, APB00230.1, APB00509.1, APB00510.1, APB00511.1, APB00516.1, APB00517.1
Mixed, incl. Helix_turn_helix, Arsenical Resistance Operon Repressor, and Response to arsenic-containing substance: APA97038.1, APA97039.1, APA97040.1, APA97041.1, arsC, APA98959.1, APA98960.1, APA98961.1, APA98962.1, APA99038.1, APA99039.1, APB00229.1, APB00230.1
Response to arsenic-containing substance, and Aquaporin transporter: arsC, APA98959.1, APA98960.1, APA98961.1, APA98962.1
Ascorbate and aldarate metabolism, and FMN-dependent dehydrogenase: APA94919.1, APA95114.1, APA97460.1, APA97461.1, APB01328.1
Mixed, incl. Arsenical pump membrane protein, ArsB, and Transposase (putative), YhgA-like: APA95000.1, APB00509.1, APB00510.1, APB00511.1, APB00516.1, APB00517.1
Mostly uncharacterized, incl. Aminoglycoside phosphotransferase activity, and Tryptophan 2,3-dioxygenase activity: APA95072.1, APA95074.1, APA95132.1, APA95133.1, APA95136.1, APA95155.1, APA95235.1, APA95829.1, APA95830.1, APA96119.1, APA96947.1, APA96948.1, garS, APA96950.1, APA96951.1, APA96953.1, APA96955.1, APA96958.1, APA98057.1, APA98810.1, APA99043.1, APA99727.1, strB, APB00694.1, APB00695.1
Mixed, incl. Tryptophan 2,3-dioxygenase activity, and HAD-hyrolase-like: APA95132.1, APA95133.1, APA95136.1, APA95155.1, APA95235.1, APA96947.1, APA96948.1, garS, APA96950.1, APA96951.1, APA96953.1, APA96955.1, APA96958.1
Mixed, incl. HAD-hyrolase-like, and Ferric-uptake regulator: APA95235.1, APA96947.1, APA96948.1, garS, APA96950.1, APA96951.1
Mixed, incl. Aminoglycoside phosphotransferase activity, and Putative regulatory protein: APA95072.1, APA95074.1, APA95829.1, APA95830.1, APA96119.1, APA98057.1, APA98810.1, APA99043.1, APA99727.1, strB, APB00694.1, APB00695.1
Mixed, incl. Putative regulatory protein, and Protein of unknown function DUF4232: APA95072.1, APA95074.1, APA96119.1, APA98057.1, APA98810.1, APA99043.1, APA99727.1
Mixed, incl. Aminotransferase class V domain, and Iron-sulfur cluster assembly: sufS, APA94640.1, iscS, egtE, gshA, egtB, egtC, egtD, APA97303.1, APA97848.1, APA97849.1, APA97851.1, APA97852.1, sufB, sufD, sufC, sufS-2, APA98301.1, APA98302.1, APA98841.1, APB00672.1, APB00674.1, mnmA, APB00676.1, APB00677.1, APB00678.1, APB00683.1, APB00684.1, queA, APB00686.1, APB00690.1
Mixed, incl. Aminotransferase class V domain, and Ergothioneine metabolic process: sufS, APA94640.1, iscS, egtE, gshA, egtB, egtC, egtD, APA97303.1, sufB, sufD, sufC, sufS-2, APA98301.1, APA98302.1, APA98841.1, APB00676.1
Iron-sulfur cluster assembly, and Aminotransferase class-V, pyridoxal-phosphate binding site: sufS, APA97303.1, sufB, sufD, sufC, sufS-2, APA98301.1, APA98302.1, APA98841.1, APB00676.1
SUF system FeS cluster assembly, SufBD, and Cysteine desulfurase: sufB, sufD, sufC, sufS-2, APA98302.1
Ergothioneine metabolic process: egtE, gshA, egtB, egtC, egtD
